Pathway: Arginine biosynthesis - Flavobacterium azooxidireducens
KEGG pathway faz00220
Organism: Flavobacterium azooxidireducens (Prokaryotes > Bacteria > Bacteroidota > Flavobacterium)
Projected from a reference pathway through KEGG orthologs, so not all of it need apply to this organism.
Class: Metabolism > Amino acid metabolism

## Reactions
N-Acetyl-L-glutamate 5-semialdehyde => N-Acetylornithine. N-Acetylornithine + 2-Oxoglutarate <=> N-Acetyl-L-glutamate 5-semialdehyde + L-Glutamate (R02283, EC 2.6.1.11). Catalysed by acetylornithine/N-succinyldiaminopimelate aminotransferase: M0M57_11585.
Ammonia => L-Glutamine. ATP + L-Glutamate + Ammonia <=> ADP + Orthophosphate + L-Glutamine (R00253, EC 6.3.1.2). Catalysed by glutamine synthetase: M0M57_01825.
L-Glutamine => Carbamoyl phosphate. 2 ATP + L-Glutamine + HCO3- + H2O <=> 2 ADP + Orthophosphate + L-Glutamate + Carbamoyl phosphate (R00575, EC 6.3.5.5). Catalysed by carbamoyl-phosphate synthase large subunit: carB (M0M57_10460); carbamoyl-phosphate synthase small subunit: carA (M0M57_10025).
L-Glutamate <=> Ammonia. L-Glutamate + NAD+ + H2O <=> 2-Oxoglutarate + Ammonia + NADH + H+ (R00243, EC 1.4.1.3). Catalysed by glutamate dehydrogenase (NAD(P)+): M0M57_04605.
L-Glutamate <=> Ammonia. L-Glutamate + NADP+ + H2O <=> 2-Oxoglutarate + Ammonia + NADPH + H+ (R00248, EC 1.4.1.3, 1.4.1.4). Catalysed by glutamate dehydrogenase (NAD(P)+): M0M57_04605; glutamate dehydrogenase (NADP+): gdhA (M0M57_05330).
L-Glutamine => Ammonia. L-Glutamine + H2O <=> L-Glutamate + Ammonia (R00256, EC 6.3.5.5). Catalysed by carbamoyl-phosphate synthase large subunit: carB; carbamoyl-phosphate synthase small subunit: carA.
2-Oxoglutarate => L-Glutamate. L-Aspartate + 2-Oxoglutarate <=> Oxaloacetate + L-Glutamate (R00355, EC 2.6.1.1). Catalysed by aspartate aminotransferase: M0M57_04105, M0M57_13155.
